A KEGG organism pathway
Organism: Anaeromicropila herbilytica (Prokaryotes > Bacteria > Clostridia > Anaeromicropila)
Genes are placed on KEGG's reference pathway by orthology. The organism may not use every step.

Reaction sequence 1:
1) D-Fructose 6-phosphate => D-Glucosamine 6-phosphate. L-Glutamine + D-Fructose 6-phosphate <=> L-Glutamate + D-Glucosamine 6-phosphate (R00768, EC 2.6.1.16). Catalysed by glutamine---fructose-6-phosphate transaminase (isomerizing): glmS_1 (bsdtb5_16180), glmS_2 (bsdtb5_34120).
2) D-Glucosamine 6-phosphate <=> alpha-D-Glucosamine 1-phosphate. alpha-D-Glucosamine 1-phosphate <=> D-Glucosamine 6-phosphate (R02060, EC 5.4.2.10). Catalysed by phosphoglucosamine mutase: glmM (bsdtb5_09760).
3) alpha-D-Glucosamine 1-phosphate => N-Acetyl-alpha-D-glucosamine 1-phosphate. Acetyl-CoA + alpha-D-Glucosamine 1-phosphate <=> CoA + N-Acetyl-alpha-D-glucosamine 1-phosphate (R05332, EC 2.3.1.157). Catalysed by bifunctional UDP-N-acetylglucosamine pyrophosphorylase / glucosamine-1-phosphate N-acetyltransferase: bsdtb5_34110.
4) N-Acetyl-alpha-D-glucosamine 1-phosphate => UDP-N-acetyl-alpha-D-glucosamine. UTP + N-Acetyl-alpha-D-glucosamine 1-phosphate <=> Diphosphate + UDP-N-acetyl-alpha-D-glucosamine (R00416, EC 2.7.7.23). Catalysed by bifunctional UDP-N-acetylglucosamine pyrophosphorylase / glucosamine-1-phosphate N-acetyltransferase: bsdtb5_34110.
5) UDP-N-acetyl-alpha-D-glucosamine => UDP-N-acetyl-3-(1-carboxyvinyl)-D-glucosamine. Phosphoenolpyruvate + UDP-N-acetyl-alpha-D-glucosamine <=> UDP-N-acetyl-3-(1-carboxyvinyl)-D-glucosamine + Orthophosphate (R00660, EC 2.5.1.7). Catalysed by UDP-N-acetylglucosamine 1-carboxyvinyltransferase: murAB (bsdtb5_00520), murA (bsdtb5_28460).
6) UDP-N-acetyl-3-(1-carboxyvinyl)-D-glucosamine => UDP-N-acetylmuramate. UDP-N-acetylmuramate + NAD+ <=> UDP-N-acetyl-3-(1-carboxyvinyl)-D-glucosamine + NADH + H+ (R03191, EC 1.3.1.98). Catalysed by UDP-N-acetylmuramate dehydrogenase: murB (bsdtb5_38270). Alternatively: UDP-N-acetylmuramate + NADP+ <=> UDP-N-acetyl-3-(1-carboxyvinyl)-D-glucosamine + NADPH + H+ (R03192, EC 1.3.1.98). Catalysed by UDP-N-acetylmuramate dehydrogenase: murB.

Reaction sequence 2:
1) alpha-D-Galactose => alpha-D-Galactose 1-phosphate. ATP + alpha-D-Galactose <=> ADP + alpha-D-Galactose 1-phosphate (R01092, EC 2.7.1.6). Catalysed by galactokinase: galK (bsdtb5_16360).
2) alpha-D-Galactose 1-phosphate <=> UDP-alpha-D-galactose. UDP-glucose + alpha-D-Galactose 1-phosphate <=> D-Glucose 1-phosphate + UDP-alpha-D-galactose (R00955, EC 2.7.7.12). Catalysed by UDPglucose--hexose-1-phosphate uridylyltransferase: galT (bsdtb5_16380).

Reaction sequence 3:
1) UDP-glucose <=> UDP-alpha-D-galactose (R00291, EC 5.1.3.2). Catalysed by UDP-glucose 4-epimerase: GalE (bsdtb5_16370).
2) UDP-alpha-D-galactose <=> UDP-alpha-D-galactofuranose (R00505, EC 5.4.99.9). Catalysed by UDP-galactopyranose mutase: bsdtb5_11610.

Reaction sequence 4 (genes listed for only part of it):
1) alpha-D-Glucose => alpha-D-Glucose 6-phosphate. ATP + alpha-D-Glucose <=> ADP + alpha-D-Glucose 6-phosphate (R01786, EC 2.7.1.2). Catalysed by glucokinase: glcK (bsdtb5_38280).
2) alpha-D-Glucose 6-phosphate <=> D-Glucose 1-phosphate. D-Glucose 1-phosphate <=> alpha-D-Glucose 6-phosphate (R00959, EC 5.4.2.2). Catalysed by phosphoglucomutase: bsdtb5_00770, pgm (bsdtb5_09160).
3) D-Glucose 1-phosphate <=> UDP-glucose. Reaction R00289. No gene is listed for this step.

Further reactions:
* D-Fructose 6-phosphate <=> D-Mannose 6-phosphate. D-Mannose 6-phosphate <=> D-Fructose 6-phosphate (R00772, EC 5.3.1.8). Catalysed by mannose-6-phosphate isomerase: pmi (bsdtb5_33160).
* UDP-N-acetyl-alpha-D-glucosamine <=> UDP-N-acetyl-D-mannosamine (R00420, EC 5.1.3.14). Catalysed by UDP-N-acetylglucosamine 2-epimerase (non-hydrolysing): bsdtb5_12370, bsdtb5_35080.
* N-Acetyl-D-glucosamine => N-Acetyl-D-glucosamine 6-phosphate. Protein N(pi)-phospho-L-histidine + N-Acetyl-D-glucosamine <=> Protein histidine + N-Acetyl-D-glucosamine 6-phosphate (R05199, EC 2.7.1.193). Catalysed by sugar PTS system EIIA component: bsdtb5_26290.
* Chitobiose => N-Acetyl-D-glucosamine + N-Acetyl-alpha-D-glucosamine 1-phosphate. Chitobiose + Orthophosphate <=> N-Acetyl-D-glucosamine + N-Acetyl-alpha-D-glucosamine 1-phosphate (R09942, EC 2.4.1.280). Catalysed by N,N'-diacetylchitobiose phosphorylase: bsdtb5_34350.
* N-Acetylmuramate => N-Acetylmuramic acid 6-phosphate. N-Acetylmuramate + Protein N(pi)-phospho-L-histidine <=> N-Acetylmuramic acid 6-phosphate + Protein histidine (R08559, EC 2.7.1.192). Catalysed by sugar PTS system EIIA component: bsdtb5_26290.
* alpha-D-Glucose 6-phosphate <=> beta-D-Fructose 6-phosphate (R02740, EC 5.3.1.9). Catalysed by glucose-6-phosphate isomerase: pgi (bsdtb5_42120).
* alpha-D-Glucose 6-phosphate <=> D-Fructose 6-phosphate (R13199, EC 5.3.1.9). Catalysed by glucose-6-phosphate isomerase: pgi.
* D-Glucose 1-phosphate <=> ADP-glucose. ATP + D-Glucose 1-phosphate <=> Diphosphate + ADP-glucose (R00948, EC 2.7.7.27). Catalysed by glucose-1-phosphate adenylyltransferase: glgC (bsdtb5_02590).
* D-Glucose 1-phosphate => dTDP-glucose. dTTP + D-Glucose 1-phosphate <=> Diphosphate + dTDP-glucose (R02328, EC 2.7.7.24). Catalysed by glucose-1-phosphate thymidylyltransferase: rfbA (bsdtb5_35650).
* 1,4-beta-D-Xylan => D-Xylose. D-Xylose + 1,4-beta-D-Xylan <=> 1,4-beta-D-Xylan + H2O (R01433, EC 3.2.1.37). Catalysed by xylan 1,4-beta-xylosidase: bsdtb5_19390, bsdtb5_23840.
* UDP-L-arabinose <=> UDP-L-arabinofuranose (R09009, EC 5.4.99.9). Catalysed by UDP-galactopyranose mutase: bsdtb5_11610.
* Arabinan => L-Arabinose. Arabinan + H2O <=> Arabinan + L-Arabinose (R01762, EC 3.2.1.55). Catalysed by alpha-L-arabinofuranosidase: abf2 (bsdtb5_41420).
* D-Fructose => D-Fructose 6-phosphate. ATP + D-Fructose <=> ADP + D-Fructose 6-phosphate (R00760, EC 2.7.1.4). Catalysed by fructokinase: scrK_2 (bsdtb5_06010), gmuE (bsdtb5_25670).
* D-Glucose => alpha-D-Glucose 6-phosphate. Protein N(pi)-phospho-L-histidine + D-Glucose <=> Protein histidine + alpha-D-Glucose 6-phosphate (R02738, EC 2.7.1.199). Catalysed by sugar PTS system EIIA component: bsdtb5_26290; maltose/glucose PTS system EIICB component: bsdtb5_26300.

This pathway is Amino sugar and nucleotide sugar metabolism - Anaeromicropila herbilytica.
KEGG pathway ahb00520
Class: Metabolism > Glycan biosynthesis and metabolism

Modules complete in this genome:
* UDP-Gal biosynthesis, Gal => UDP-Gal (M00554)
* UDP-GlcNAc biosynthesis, prokaryotes, Fru-6P => UDP-GlcNAc (M00909)
* UDP-MurNAc biosynthesis, Fru-6P => UDP-MurNAc (M00995)
* UDP-Galf biosynthesis, UDP-Glc => UDP-Galf (M01004)
